One subsystem of Kluyveromyces_marxianus (Yeast-Species-GEMs, models), a genome-scale metabolic model of Kluyveromyces marxianus: 32 reactions and 24 genes.

reaction | equation | compartment | EC | gene rule | PMID
acetyl-CoA C-acetyltransferase | 2 acetyl-CoA <-> acetoacetyl-CoA + coenzyme A | cytoplasm | 2.3.1.9 | ERG10 [W0THR7_KLUMD] | -
acetyl-CoA C-acetyltransferase | 2 acetyl-CoA <-> acetoacetyl-CoA + coenzyme A | mitochondrion | 2.3.1.9 | ERG10 [W0THR7_KLUMD] | -
catalase | 2 hydrogen peroxide -> 2 H2O + oxygen | cytoplasm | 1.11.1.6 | CTT1 [W0TDD2_KLUMD] | -
catalase | 2 hydrogen peroxide -> 2 H2O + oxygen | peroxisome | 1.11.1.6 | CTA1 [W0TF45_KLUMD] | -
citrate to cis-aconitate(3-), cytoplasmic | citrate <-> cis-aconitate + H2O | cytoplasm | 4.2.1.3 | ACO1 [YLR304C] | -
cis-aconitate(3-) to isocitrate | cis-aconitate + H2O <-> isocitrate | cytoplasm | 4.2.1.3 | ACO1 [YLR304C] | -
isocitrate lyase | isocitrate -> glyoxylate + succinate | cytoplasm | 4.1.3.1, 4.1.3.30 | ICL1 [W0TEG0_KLUMD] | -
alanine glyoxylate aminotransferase | glyoxylate + L-alanine -> L-glycine + pyruvate | cytoplasm | 2.6.1.44 | AGX1 [W0T562_KLUMD] | -
glycine hydroxymethyltransferase | L-serine + THF <-> 5,10-methylenetetrahydrofolate + H2O + L-glycine | cytoplasm | 2.1.2.1 | SHM2 [YLR058C] | -
malate synthase | acetyl-CoA + glyoxylate + H2O -> (S)-malate + coenzyme A + H+ | cytoplasm | 2.3.3.9 | DAL7 [YIR031C] or MLS1 [W0THE4_KLUMD] | -
malate dehydrogenase, cytoplasmic | (S)-malate + NAD <-> H+ + NADH + oxaloacetate | cytoplasm | 1.1.1.37 | MDH2 [W0TAI6_KLUMD] | -
glutamine synthetase | ammonium + ATP + L-glutamate -> ADP + H+ + L-glutamine + phosphate | cytoplasm | 6.3.1.2 | GLN1 [W0TGP2_KLUMD] | -
glycine hydroxymethyltransferase | L-serine + THF <-> 5,10-methylenetetrahydrofolate + H2O + L-glycine | mitochondrion | 2.1.2.1 | SHM1 [W0TF11_KLUMD] | -
glycine cleavage system | L-glycine + NAD + THF -> 5,10-methylenetetrahydrofolate + ammonium + carbon dioxide + NADH | mitochondrion | 1.4.4.2, 1.8.1.4, 2.1.2.10 | GCV3 [W0TCR3_KLUMD] and GCV1 [W0TBW1_KLUMD] and LPD1 [W0TFW6_KLUMD] and GCV2 [W0TD64_KLUMD] | -
glycine-cleavage complex (lipoamide) | H+ + L-glycine + lipoamide -> carbon dioxide + S(8)-aminomethyldihydrolipoamide | mitochondrion | 1.4.4.2, 1.8.1.4, 2.1.2.10 | GCV3 [W0TCR3_KLUMD] and GCV1 [W0TBW1_KLUMD] and LPD1 [W0TFW6_KLUMD] and GCV2 [W0TD64_KLUMD] | -
glycine-cleavage system (lipoamide) | S(8)-aminomethyldihydrolipoamide + THF -> 5,10-methylenetetrahydrofolate + ammonium + dihydrolipoamide | mitochondrion | 1.4.4.2, 1.8.1.4, 2.1.2.10 | GCV3 [W0TCR3_KLUMD] and GCV1 [W0TBW1_KLUMD] and LPD1 [W0TFW6_KLUMD] and GCV2 [W0TD64_KLUMD] | -
glycine-cleavage complex (lipoamide) | dihydrolipoamide + NAD -> H+ + lipoamide + NADH | mitochondrion | 1.2.4.2, 1.4.4.2, 1.8.1.4, 2.1.2.10, 2.3.1.61 | (GCV3 [W0TCR3_KLUMD] and GCV1 [W0TBW1_KLUMD] and LPD1 [W0TFW6_KLUMD] and GCV2 [W0TD64_KLUMD]) or (KGD2 [W0TBX1_KLUMD] and LPD1 [W0TFW6_KLUMD] and KGD1 [W0TDY2_KLUMD]) | -
oxoglutarate dehydrogenase (lipoamide) | 2-oxoglutarate + H+ + lipoamide -> carbon dioxide + S(8)-succinyldihydrolipoamide | mitochondrion | 1.2.4.2, 1.8.1.4, 2.3.1.61 | KGD2 [W0TBX1_KLUMD] and LPD1 [W0TFW6_KLUMD] and KGD1 [W0TDY2_KLUMD] | -
oxoglutarate dehydrogenase (dihydrolipoamide S-succinyltransferase) | coenzyme A + S(8)-succinyldihydrolipoamide -> dihydrolipoamide + succinyl-CoA | mitochondrion | 1.2.4.2, 1.8.1.4, 2.3.1.61 | KGD2 [W0TBX1_KLUMD] and LPD1 [W0TFW6_KLUMD] and KGD1 [W0TDY2_KLUMD] | -
glycine-cleavage complex (lipoylprotein) | H+ + L-glycine + lipoylprotein -> carbon dioxide + S(8)-aminomethyldihydrolipoylprotein | mitochondrion | 1.4.4.2, 1.8.1.4, 2.1.2.10 | GCV3 [W0TCR3_KLUMD] and GCV1 [W0TBW1_KLUMD] and LPD1 [W0TFW6_KLUMD] and GCV2 [W0TD64_KLUMD] | -
glycine-cleavage complex (lipoylprotein) | S(8)-aminomethyldihydrolipoylprotein + THF -> 5,10-methylenetetrahydrofolate + ammonium + dihydrolipoylprotein | mitochondrion | 1.4.4.2, 1.8.1.4, 2.1.2.10 | GCV3 [W0TCR3_KLUMD] and GCV1 [W0TBW1_KLUMD] and LPD1 [W0TFW6_KLUMD] and GCV2 [W0TD64_KLUMD] | -
glycine-cleavage complex (lipoylprotein) | dihydrolipoylprotein + NAD -> H+ + lipoylprotein + NADH | mitochondrion | 1.4.4.2, 1.8.1.4, 2.1.2.10 | GCV3 [W0TCR3_KLUMD] and GCV1 [W0TBW1_KLUMD] and LPD1 [W0TFW6_KLUMD] and GCV2 [W0TD64_KLUMD] | -
malate dehydrogenase | (S)-malate + NAD <-> H+ + NADH + oxaloacetate | mitochondrion | 1.1.1.37 | MDH1 [W0TEG9_KLUMD] | -
2-methylcitrate synthase | H2O + oxaloacetate + propionyl-CoA -> 2-methylcitrate + coenzyme A + H+ | mitochondrion | 2.3.3.1 | CIT3 [W0TFA8_KLUMD] | -
citrate synthase | acetyl-CoA + H2O + oxaloacetate -> citrate + coenzyme A + H+ | mitochondrion | 2.3.3.1 | CIT1 [W0T673_KLUMD] or CIT3 [W0TFA8_KLUMD] | -
citrate to cis-aconitate(3-) | citrate <-> cis-aconitate + H2O | mitochondrion | 4.2.1.3 | ACO1 [YLR304C] | -
cis-aconitate(3-) to isocitrate | cis-aconitate + H2O <-> isocitrate | mitochondrion | 4.2.1.3 | ACO1 [YLR304C] | -
malate synthase | acetyl-CoA + glyoxylate + H2O -> (S)-malate + coenzyme A + H+ | peroxisome | 2.3.3.9 | MLS1 [W0THE4_KLUMD] | -
malate dehydrogenase, peroxisomal | (S)-malate + NAD <-> H+ + NADH + oxaloacetate | peroxisome | 1.1.1.37 | MDH3 [W0TD84_KLUMD] | -
citrate synthase, peroxisomal | acetyl-CoA + H2O + oxaloacetate -> citrate + coenzyme A + H+ | peroxisome | 2.3.3.16 | CIT2 [YCR005C] | -
methylisocitrate lyase | (2S,3R)-3-hydroxybutane-1,2,3-tricarboxylic acid -> pyruvate + succinate | mitochondrion | 4.1.3.30 | ICL2 [W0TF68_KLUMD] | -
tetrahydrofolate aminomethyltransferase | 5,10-methenyl-THF + H2O -> 5-formyltetrahydrofolic acid + H+ | mitochondrion | 1.4.4.2, 1.8.1.4, 2.1.2.10 | GCV3 [W0TCR3_KLUMD] and GCV1 [W0TBW1_KLUMD] and LPD1 [W0TFW6_KLUMD] and GCV2 [W0TD64_KLUMD] | -

Subsystem: Glyoxylate and dicarboxylate metabolism